Pathway: Pyrimidine metabolism - Paenarthrobacter ureafaciens
KEGG pathway pue00240
Organism: Paenarthrobacter ureafaciens (Prokaryotes > Bacteria > Actinomycetota > Paenarthrobacter)
Genes are placed on KEGG's reference pathway by orthology. The organism may not use every step.
Class: Metabolism > Nucleotide metabolism

[Pyrimidine deoxyribonucleotide biosynthesis, UDP => dTTP (module M00938, complete in this genome)]
Step 1: UDP => dUDP. dUDP + Thioredoxin disulfide + H2O <=> Thioredoxin + UDP (R02018, EC 1.17.4.1). Catalysed by ribonucleoside-diphosphate reductase alpha chain: nrdE (FV140_11790); ribonucleoside-diphosphate reductase beta chain: nrdF (FV140_11780).
Step 2: dUDP <=> dUTP. ATP + dUDP <=> ADP + dUTP (R02331, EC 2.7.4.6). Catalysed by nucleoside-diphosphate kinase: FV140_11935.
Step 3: dUTP => dUMP. dUTP + H2O <=> dUMP + Diphosphate (R02100, EC 3.6.1.23). Catalysed by dUTP diphosphatase: FV140_08750.
Step 4: dUMP => dTMP. dUMP + 5,10-Methylenetetrahydrofolate <=> Dihydrofolate + dTMP (R02101, EC 2.1.1.45). Catalysed by thymidylate synthase: FV140_16295.
Step 5: dTMP => dTDP. ATP + dTMP <=> ADP + dTDP (R02094, EC 2.7.4.9). Catalysed by dTMP kinase: FV140_04530.
Step 6: dTDP <=> dTTP. ATP + dTDP <=> ADP + dTTP (R02093, EC 2.7.4.6). Catalysed by nucleoside-diphosphate kinase: FV140_11935.

[Pyrimidine ribonucleotide biosynthesis, UMP => UDP/UTP,CDP/CTP (module M00052, complete in this genome)]
Step 1: UMP <=> UDP. ATP + UMP <=> ADP + UDP (R00158, EC 2.7.4.22). Catalysed by uridylate kinase: FV140_07385.
Step 2: UDP <=> UTP. ATP + UDP <=> ADP + UTP (R00156, EC 2.7.4.6). Catalysed by nucleoside-diphosphate kinase: FV140_11935.
Step 3: UTP => CTP. ATP + UTP + Ammonia <=> ADP + Orthophosphate + CTP (R00571, EC 6.3.4.2). Catalysed by CTP synthase: FV140_08060. Alternatively: ATP + UTP + L-Glutamine + H2O <=> ADP + Orthophosphate + CTP + L-Glutamate (R00573, EC 6.3.4.2). Catalysed by CTP synthase: FV140_08060.
Step 4: CTP <=> CDP. ATP + CDP <=> ADP + CTP (R00570, EC 2.7.4.6). Catalysed by nucleoside-diphosphate kinase: FV140_11935.

[Deoxyribonucleotide biosynthesis, ADP/GDP/CDP/UDP => dATP/dGTP/dCTP/dUTP (module M00053, complete in this genome)]
Step 1: ADP => dADP. dADP + Thioredoxin disulfide + H2O <=> Thioredoxin + ADP (R02017, EC 1.17.4.1). Catalysed by ribonucleoside-diphosphate reductase alpha chain: nrdE; ribonucleoside-diphosphate reductase beta chain: nrdF.
Step 2: dADP => dATP. ATP + dADP <=> ADP + dATP (R01137, EC 2.7.4.6). Catalysed by nucleoside-diphosphate kinase: FV140_11935.
Step 3: New starting compound: GDP => dGDP. dGDP + Thioredoxin disulfide + H2O <=> GDP + Thioredoxin (R02019, EC 1.17.4.1). Catalysed by ribonucleoside-diphosphate reductase alpha chain: nrdE; ribonucleoside-diphosphate reductase beta chain: nrdF.
Step 4: dGDP => dGTP. ATP + dGDP <=> ADP + dGTP (R01857, EC 2.7.4.6). Catalysed by nucleoside-diphosphate kinase: FV140_11935.
Step 5: New starting compound: CDP => dCDP. dCDP + Thioredoxin disulfide + H2O <=> Thioredoxin + CDP (R02024, EC 1.17.4.1). Catalysed by ribonucleoside-diphosphate reductase alpha chain: nrdE; ribonucleoside-diphosphate reductase beta chain: nrdF.
Step 6: dCDP <=> dCTP. ATP + dCDP <=> ADP + dCTP (R02326, EC 2.7.4.6). Catalysed by nucleoside-diphosphate kinase: FV140_11935.
Step 7: New starting compound: UDP => dUDP. Reaction R02018 (nrdE, nrdF), as in step 1 of module M00938.
Step 8: dUDP <=> dUTP. Reaction R02331 (FV140_11935), as in step 2 of module M00938.

[De novo pyrimidine biosynthesis, glutamine (+ PRPP) => UMP (module M00051, partly present)]
Step 1: L-Glutamine => Carbamoyl phosphate. 2 ATP + L-Glutamine + HCO3- + H2O <=> 2 ADP + Orthophosphate + L-Glutamate + Carbamoyl phosphate (R00575, EC 6.3.5.5). Catalysed by carbamoyl-phosphate synthase large subunit: carB (FV140_11460); carbamoyl-phosphate synthase small subunit: carA (FV140_11465).
Step 2: Carbamoyl phosphate => N-Carbamoyl-L-aspartate. Carbamoyl phosphate + L-Aspartate <=> Orthophosphate + N-Carbamoyl-L-aspartate (R01397, EC 2.1.3.2). Catalysed by aspartate carbamoyltransferase catalytic subunit: FV140_11480.
Step 3: N-Carbamoyl-L-aspartate <=> (S)-Dihydroorotate. (S)-Dihydroorotate + H2O <=> N-Carbamoyl-L-aspartate (R01993, EC 3.5.2.3). Catalysed by dihydroorotase: FV140_11475.
Step 4: (S)-Dihydroorotate <=> Orotate. (S)-Dihydroorotate + Quinone <=> Orotate + Hydroquinone (R01868, EC 1.3.5.2). Catalysed by dihydroorotate dehydrogenase: FV140_11245.
Step 5: Orotate + 5-Phospho-alpha-D-ribose 1-diphosphate <=> Orotidine 5'-phosphate. Orotidine 5'-phosphate + Diphosphate <=> Orotate + 5-Phospho-alpha-D-ribose 1-diphosphate (R01870, EC 2.4.2.10). Catalysed by orotate phosphoribosyltransferase: FV140_02790.
Step 6: Orotidine 5'-phosphate => UMP. Orotidine 5'-phosphate <=> UMP + CO2 (R00965, EC 4.1.1.23). Catalysed by orotidine-5'-phosphate decarboxylase: pyrF (FV140_11455).

[Pyrimidine degradation, uracil => beta-alanine, thymine => 3-aminoisobutanoate (module M00046, partly present)]
Step 1: Uracil <=> 5,6-Dihydrouracil. Reaction R00978 or R00977. No gene is listed for this step.
Step 2: 5,6-Dihydrouracil <=> 3-Ureidopropionate. 5,6-Dihydrouracil + H2O <=> 3-Ureidopropionate (R02269, EC 3.5.2.2). Catalysed by dihydropyrimidinase: FV140_20675.
Step 3: 3-Ureidopropionate => beta-Alanine. 3-Ureidopropionate + H2O <=> beta-Alanine + CO2 + Ammonia (R00905, EC 3.5.1.6). Catalysed by beta-ureidopropionase / N-carbamoyl-L-amino-acid hydrolase: FV140_03535.
Step 4: New starting compound: Thymine <=> (R)-5,6-Dihydrothymine. Reaction R01415 or R11026. No gene is listed for this step.
Step 5: (R)-5,6-Dihydrothymine <=> (R)-3-Ureidoisobutyrate. (R)-5,6-Dihydrothymine + H2O <=> (R)-3-Ureidoisobutyrate (R03055, EC 3.5.2.2). Catalysed by dihydropyrimidinase: FV140_20675.
Step 6: (R)-3-Ureidoisobutyrate => (R)-3-Amino-2-methylpropanoate. (R)-3-Ureidoisobutyrate + H2O <=> (R)-3-Amino-2-methylpropanoate + CO2 + Ammonia (R04666, EC 3.5.1.6). Catalysed by beta-ureidopropionase / N-carbamoyl-L-amino-acid hydrolase: FV140_03535.

[Further reactions]
- Uracil => (Z)-3-Ureidoacrylate peracid. Uracil + Reduced FMN + Oxygen <=> (Z)-3-Ureidoacrylate peracid + FMN (R09936, EC 1.14.99.46). Catalysed by pyrimidine oxygenase: FV140_02030.
- (Z)-3-Ureidoacrylate peracid => (Z)-3-Peroxyaminoacrylate. (Z)-3-Ureidoacrylate peracid + H2O <=> (Z)-3-Peroxyaminoacrylate + Carbamate (R09947, EC 3.5.1.110). Catalysed by ureidoacrylate peracid hydrolase: FV140_21200.
- 3-Oxopropanoate => 3-Hydroxypropanoate. 3-Hydroxypropanoate + NADP+ <=> 3-Oxopropanoate + NADPH + H+ (R09289, EC 1.1.1.-). Catalysed by 3-hydroxypropanoate dehydrogenase: FV140_00350.
- Uracil => UMP. UMP + Diphosphate <=> Uracil + 5-Phospho-alpha-D-ribose 1-diphosphate (R00966, EC 2.4.2.9). Catalysed by uracil phosphoribosyltransferase: FV140_03765; pyrimidine operon attenuation protein / uracil phosphoribosyltransferase: pyrR (FV140_11485).
- UMP => Uridine. UMP + H2O <=> Uridine + Orthophosphate (R00963, EC 3.1.3.5). Catalysed by 5'-nucleotidase: FV140_02810.
- Uridine => Uracil. Uridine + H2O <=> Uracil + D-Ribose (R01080, EC 3.2.2.3). Catalysed by inosine/uridine nucleosidase: FV140_19005.
- dUMP => dUDP. ATP + dUMP <=> ADP + dUDP (R02098, EC 2.7.4.9). Catalysed by dTMP kinase: FV140_04530.
- dUMP => Deoxyuridine. dUMP + H2O <=> Deoxyuridine + Orthophosphate (R02102, EC 3.1.3.5). Catalysed by 5'-nucleotidase: FV140_02810.
- Deoxyuridine => dUMP. ATP + Deoxyuridine <=> ADP + dUMP (R02099, EC 2.7.1.21). Catalysed by thymidine kinase: FV140_08730.
- Deoxyuridine <=> Uracil. Deoxyuridine + Orthophosphate <=> Uracil + 2-Deoxy-D-ribose 1-phosphate (R02484, EC 2.4.2.4). Catalysed by thymidine phosphorylase: FV140_06315.
- dTMP => Thymidine. dTMP + H2O <=> Thymidine + Orthophosphate (R01569, EC 3.1.3.5). Catalysed by 5'-nucleotidase: FV140_02810.
- Thymidine => dTMP. ATP + Thymidine <=> ADP + dTMP (R01567, EC 2.7.1.21). Catalysed by thymidine kinase: FV140_08730.
- Thymidine <=> Thymine + 2-Deoxy-D-ribose 1-phosphate. Thymidine + Orthophosphate <=> Thymine + 2-Deoxy-D-ribose 1-phosphate (R01570, EC 2.4.2.4). Catalysed by thymidine phosphorylase: FV140_06315.
- dTTP => dTMP. dTTP + H2O <=> dTMP + Diphosphate (R11323, EC 3.6.1.-). Catalysed by nucleoside triphosphate pyrophosphatase: FV140_06945.
- Ureidoacrylate => Aminoacrylate + Carbamate. Ureidoacrylate + H2O <=> Aminoacrylate + Carbamate (R09980, EC 3.5.1.110). Catalysed by ureidoacrylate peracid hydrolase: FV140_21200.
- UTP => UMP. UTP + H2O <=> UMP + Diphosphate (R00662, EC 3.6.1.-). Catalysed by nucleoside triphosphate pyrophosphatase: FV140_06945.
- CTP => CMP. CTP + H2O <=> CMP + Diphosphate (R00515, EC 3.6.1.-). Catalysed by nucleoside triphosphate pyrophosphatase: FV140_06945.
- Cytosine => Uracil. Cytosine + H2O <=> Uracil + Ammonia (R00974, EC 3.5.4.1). Catalysed by cytosine/creatinine deaminase: FV140_05705.
- CMP => Cytidine. CMP + H2O <=> Cytidine + Orthophosphate (R00511, EC 3.1.3.5). Catalysed by 5'-nucleotidase: FV140_02810.
- CMP <=> CDP. ATP + CMP <=> ADP + CDP (R00512, EC 2.7.4.25). Catalysed by CMP/dCMP kinase: cmk (FV140_08145).
- dCMP => Deoxycytidine. dCMP + H2O <=> Deoxycytidine + Orthophosphate (R01664, EC 3.1.3.5). Catalysed by 5'-nucleotidase: FV140_02810.
- dCMP <=> dCDP. ATP + dCMP <=> ADP + dCDP (R01665, EC 2.7.4.25). Catalysed by CMP/dCMP kinase: cmk.
- 2'-Deoxy-5-hydroxymethylcytidine-5'-diphosphate => 2'-Deoxy-5-hydroxymethylcytidine-5'-triphosphate. 2'-Deoxy-5-hydroxymethylcytidine-5'-diphosphate + ATP <=> 2'-Deoxy-5-hydroxymethylcytidine-5'-triphosphate + ADP (R00139, EC 2.7.4.6). Catalysed by nucleoside-diphosphate kinase: FV140_11935.
- Deoxycytidine => Deoxyuridine. Deoxycytidine + H2O <=> Deoxyuridine + Ammonia (R02485, EC 3.5.4.5). Catalysed by cytidine deaminase: FV140_06310.
- dCTP => dUTP. dCTP + H2O <=> dUTP + Ammonia (R02325, EC 3.5.4.13). Catalysed by dCTP deaminase: FV140_19190.
- Cytidine => Uridine. Cytidine + H2O <=> Uridine + Ammonia (R01878, EC 3.5.4.5). Catalysed by cytidine deaminase: FV140_06310.
- 5-Methylcytosine => Thymine. 5-Methylcytosine + H2O <=> Thymine + Ammonia (R01411, EC 3.5.4.1). Catalysed by cytosine/creatinine deaminase: FV140_05705.

[Modules complete in this genome]
- Pyrimidine ribonucleotide biosynthesis, UMP => UDP/UTP,CDP/CTP (M00052)
- Deoxyribonucleotide biosynthesis, ADP/GDP/CDP/UDP => dATP/dGTP/dCTP/dUTP (M00053)
- Pyrimidine deoxyribonucleotide biosynthesis, UDP => dTTP (M00938)
